NAD Metabolism in Pilibacter termitis ATCC BAA 1030
Subsystem of EMBL GEMs Pilibacter termitis ATCC BAA 1030, a genome-scale metabolic model of Pilibacter termitis ATCC BAA 1030. It holds 5 reactions and 4 genes.
The model file names no subsystems; reactions are grouped by the subsystem or pathway that their identifiers have in BiGG, VMH, KEGG or MetaCyc, so a group may be only a fragment of its pathway.

reaction | equation | compartment | EC | gene rule | PMID
Nicotinate-mononucleotide adenylyltransferase | ATP + Deamino-NAD+ + L-Glutamine + H2O -> AMP + L-Glutamate + H+ + Nicotinamide adenine dinucleotide + Diphosphate | cytosol | 6.3.5.1 | WP_078807192.1 | -
Nicotinamide ribonucleotide phosphohydrolase | H2O + NMN -> Phosphate + N Ribosylnicotinamide C11H15N2O5 | cytosol | 3.1.3.5 | WP_078806628.1 | -
Purine nucleoside phosphorylase | Phosphate + N Ribosylnicotinamide C11H15N2O5 <-> H+ + Nicotinamide + Alpha-D-Ribose 1-phosphate | cytosol | 2.4.2.1 | WP_078806721.1 or WP_078806722.1 | -
Nucleotide phosphatase | H+ + Nicotinate + Alpha-D-Ribose 1-phosphate -> Phosphate + Nicotinate D-ribonucleoside | cytosol | 2.4.2.1 | - | -
Nicotinate D-ribonucleotide synthase (ATP) | ATP + Nicotinate D-ribonucleoside -> ADP + H+ + Nicotinate D-ribonucleotide | cytosol | 2.7.1.173 | WP_078806628.1 | -

Genes: WP_078807192.1, WP_078806628.1, WP_078806721.1, WP_078806722.1